A KEGG organism pathway
Organism: Arvicanthis niloticus (African grass rat) (Eukaryotes > Animals > Mammals > Rodents)
The steps and any description are KEGG's general ones. This genome's genes are matched to them by orthology.

[Interactions and regulation (reference wiring, genes placed by orthology)]
- Crh activates Crhr1/Crhr2.
- Crhr1/Crhr2 activates 117703732 [GNAS]/117703734 [GNAS].
- 117703732 [GNAS]/117703734 [GNAS] activates Adcy1 group (Adcy1, Adcy2, Adcy3, Adcy4, Adcy5, Adcy6, Adcy7, Adcy8, Adcy9).
- Adcy1 group activates 3',5'-Cyclic AMP.
- 3',5'-Cyclic AMP activates Prkacb/Prkaca.
- Prkacb/Prkaca activates Cacna1c group (Cacna1c, Cacna1d, Cacna1f, Cacna1s).
- Prkacb/Prkaca activates Rap1a/Rap1b and Creb1 group (Creb1, Atf2, Atf4, Creb3l3, Creb3l1, Creb3l4, Creb3, Creb3l2, Creb5, Atf6b) by phosphorylation.
- Rap1a/Rap1b activates Braf.
- Braf activates Map2k1/Map2k2 by phosphorylation.
- Map2k1/Map2k2 activates Mapk3/Mapk1 by phosphorylation.
- Mapk3/Mapk1 activates Nr4a1 by phosphorylation.
- Nr4a1 induces expression of Pomc.
- Creb1 group induces expression of Pomc.
- The complex of Men1 + Ash2l group (Ash2l, Rbbp5, Wdr5, Kmt2a, Kmt2d, 117717759 [WDR5]) induces expression of Cdkn2c, Cdkn2b, 117709131 [CDKN2A] and Cdkn1b.
- 117709131 [CDKN2A] inhibits the complex of Ccnd1 + Cdk4/Cdk6.
- The complex of Ccnd1 + Cdk4/Cdk6 phosphorylates Rb1.
- Rb1 has lost its interaction with E2f1/E2f2/E2f3.
- Cdkn2b inhibits the complex of Ccnd1 + Cdk4/Cdk6.
- Cdkn2c inhibits the complex of Ccnd1 + Cdk4/Cdk6.
- Cdkn1b inhibits the complex of Cdk2 + Ccne2/Ccne1/117717876 [CCNE].
- The complex of Cdk2 + Ccne2/Ccne1/117717876 [CCNE] phosphorylates Rb1.
- Rasd1 has lost its interaction with Gnai2/Gnai3/Gnai1.
- Gnai2/Gnai3/Gnai1 inhibits Adcy1 group.
- Calcium cation activates Camk2g group (Camk2g, Camk2d, Camk2b, Camk2a).
- Camk2g group activates Rap1a/Rap1b.
- 2,3,7,8-Tetrachlorodibenzodioxin binds the complex of Ahr + Aip/Aipl1.
- The complex of Ahr + Arnt induces expression of Cdkn1b.
- Cdkn1a inhibits the complex of Cdk2 + Ccne2/Ccne1/117717876 [CCNE].
- Usp8 activates Egfr.
- Egfr indirectly activates Mapk3/Mapk1.
- Pomc activates the complex of Mrap + Mc2r.
- Agt/117701700 [AGT] activates Agtr1/117713323 [AGTR1].
- Agtr1/117713323 [AGTR1] activates Gnaq/Gna11.
- Gnaq/Gna11 activates Plcb4 group (Plcb4, Plcb1, Plcb2, Plcb3).
- Plcb4 group activates D-myo-Inositol 1,4,5-trisphosphate.
- D-myo-Inositol 1,4,5-trisphosphate activates Itpr1/Itpr2/Itpr3.
- Mc2r activates 117703732 [GNAS]/117703734 [GNAS].
- Prkacb/Prkaca inhibits Kcnk2.
- Prkacb/Prkaca activates Nr5a1, Nr4a1, Sp1, Pbx1 and Creb1 group.
- Nr5a1 induces expression of Cyp11b2/117719036 [CYP11B1], Cyp17a1, Star and Nceh1.
- Creb1 group induces expression of Star, Cyp11b2/117719036 [CYP11B1], Cyp17a1 and Nceh1.
- Pbx1 induces expression of Cyp11b2/117719036 [CYP11B1], Cyp17a1, Star and Nceh1.
- Sp1 induces expression of Cyp11b2/117719036 [CYP11B1], Cyp17a1, Star and Nceh1.
- Nr4a1 induces expression of Cyp11b2/117719036 [CYP11B1], Cyp17a1, Star and Nceh1.
- Calcium cation inhibits Kcnk2.
- Wnt2b group (Wnt2b, Wnt2, Wnt3a, Wnt3, Wnt4, Wnt5a, Wnt5b, Wnt6, Wnt7a, Wnt7b, Wnt8a, Wnt8b, Wnt9b, Wnt9a, Wnt10a, Wnt10b, Wnt11, Wnt16, Wnt1) activates Fzd7 group (Fzd7, Fzd1, Fzd2, Fzd3, Fzd4, Fzd5, Fzd8, Fzd6, Fzd9, Fzd10).
- Fzd7 group activates Dvl1/Dvl2/Dvl3.
- Dvl1/Dvl2/Dvl3 inhibits Gsk3b.
- Gsk3b inhibits the complex of Apc2/Apc + Axin1/Axin2 + Ctnnb1 by phosphorylation.
- The complex of Apc2/Apc + Axin1/Axin2 + Ctnnb1 activates Tcf7 group (Tcf7, Tcf7l1, Tcf7l2, Lef1).

[Genes]
- 117707219: 3 beta-hydroxysteroid dehydrogenase/Delta 5-->4-isomerase type 4 [K00070; EC 1.1.1.145, 5.3.3.1]
- 117707246: NADPH-dependent 3-keto-steroid reductase Hsd3b5-like [K00070; EC 1.1.1.145, 5.3.3.1]
- 117707247: 3 beta-hydroxysteroid dehydrogenase/Delta 5-->4-isomerase type 6-like [K00070; EC 1.1.1.145, 5.3.3.1]
- 117707273: 3 beta-hydroxysteroid dehydrogenase/Delta 5-->4-isomerase type 1-like [K00070; EC 1.1.1.145, 5.3.3.1]
- 117707523: NADPH-dependent 3-keto-steroid reductase Hsd3b5-like [K00070; EC 1.1.1.145, 5.3.3.1]
- Wnt2b (117707808): protein Wnt-2b [K00182]
- Wnt2 (117720625): protein Wnt-2 [K00182]
- Wnt3a (117711043): protein Wnt-3a [K00312]
- Wnt3 (117711124): proto-oncogene Wnt-3 [K00312]
- Wnt4 (117708522): protein Wnt-4 [K00408]
- Wnt5a (117705984): protein Wnt-5a isoform X1 [K00444]
- Wnt5b (117714850): protein Wnt-5b isoform X1 [K00444]
- Wnt6 (117705525): protein Wnt-6 [K00445]
- 117719036: cytochrome P450 11B1, mitochondrial-like [K00497; EC 1.14.15.4]
- Cyp11b2 (117719092): cytochrome P450 11B2, mitochondrial [K00497; EC 1.14.15.4]
- Cyp11a1 (143439330): cholesterol side-chain cleavage enzyme, mitochondrial [K00498; EC 1.14.15.6]
- Cyp17a1 (117722327): steroid 17-alpha-hydroxylase\/17,20 lyase [K00512; EC 1.14.14.19, 1.14.14.32]
- Cyp21a2 (117724586): steroid 21-hydroxylase [K00513; EC 1.14.14.16]
- Wnt7a (117715606): protein Wnt-7a [K00572]
- Wnt7b (117718736): protein Wnt-7b isoform X1 [K00572]
- Wnt8a (117719527): LOW QUALITY PROTEIN: protein Wnt-8a [K00714]
- Wnt8b (117723524): protein Wnt-8b [K00714]
- Wnt9b (117711739): protein Wnt-9b [K01064]
- Wnt9a (117711758): protein Wnt-9a [K01064]
- Wnt10a (117705409): protein Wnt-10a isoform X1 [K01357]
- Wnt10b (117719001): protein Wnt-10b [K01357]
- Wnt11 (117723911): protein Wnt-11 isoform X1 [K01384]
- Wnt16 (117720614): protein Wnt-16 [K01558]
- Fh (117721822): fumarate hydratase, mitochondrial [K01679; EC 4.2.1.2]
- Apc2 (117696137): adenomatous polyposis coli protein 2 isoform X1 [K02085]
- Apc (117719879): adenomatous polyposis coli protein isoform X1 [K02085]
- Apc2 (143435845): adenomatosis polyposis coli protein [K02085]
- Cdk4 (117696408): cyclin-dependent kinase 4 isoform X1 [K02089; EC 2.7.11.22]
- Cdk4 (143436284): cyclin-dependent kinase 4 isoform X1 [K02089; EC 2.7.11.22]
- Cdk6 (117720333): cyclin-dependent kinase 6 [K02091; EC 2.7.11.22]
- Ctnnb1 (117693212): catenin beta-1 [K02105]
- Axin1 (117710223): axin-1 isoform X1 [K02157]
- Cdk2 (117696564): cyclin-dependent kinase 2 isoform X1 [K02206; EC 2.7.11.22]
- Cdk2 (143436382): cyclin-dependent kinase 2 isoform X1 [K02206; EC 2.7.11.22]
- Fzd2 (117711178): frizzled-2 [K02235]
- Fzd3 (117706086): frizzled-3 [K02329]
- Dvl1 (117708963): segment polarity protein dishevelled homolog DVL-1 isoform X1 [K02353]
- Dvl2 (117711752): segment polarity protein dishevelled homolog DVL-2 [K02353]
- Dvl3 (117717957): segment polarity protein dishevelled homolog DVL-3 isoform X1 [K02353]
- Fzd4 (117722634): frizzled-4 [K02354]
- Fzd5 (117705098): frizzled-5 [K02375]
- Fzd8 (117714080): frizzled-8 [K02375]
- Fzd6 (117719203): frizzled-6 [K02376]
- Fzd7 (117706218): frizzled-7 [K02432]
- Fzd1 (117720668): frizzled-1 [K02432]
- Tcf7 (117710774): transcription factor 7 isoform X1 [K02620]
- Fzd9 (117698106): frizzled-9 [K02842]
- Fzd10 (117698132): frizzled-10 [K02842]
- Fzd10 (143437826): frizzled-10 [K02842]
- Fzd9 (143437893): frizzled-9 [K02842]
- Gsk3b (117718295): glycogen synthase kinase-3 beta isoform X1 [K03083; EC 2.7.11.26]
- Wnt1 (117719132): proto-oncogene Wnt-1 [K03209]
- Agtr1 (117707297): type-1 angiotensin II receptor [K04166]
- 117713323: type-1 angiotensin II receptor A [K04166]
- Mc2r (117720200): adrenocorticotropic hormone receptor [K04200]
- Prkacb (117706647): cAMP-dependent protein kinase catalytic subunit beta isoform X1 [K04345; EC 2.7.11.11]
- Prkaca (117723055): cAMP-dependent protein kinase catalytic subunit alpha isoform X2 [K04345; EC 2.7.11.11]
- Rap1a (117707587): ras-related protein Rap-1A [K04353]
- Egfr (117712744): epidermal growth factor receptor [K04361; EC 2.7.10.1]
- Braf (117721084): serine/threonine-protein kinase B-raf isoform X10 [K04365; EC 2.7.11.1]
- Map2k1 (117699009): dual specificity mitogen-activated protein kinase kinase 1 [K04368; EC 2.7.12.2]
- Map2k1 (143439404): dual specificity mitogen-activated protein kinase kinase 1 [K04368; EC 2.7.12.2]
- Map2k2 (117696143): dual specificity mitogen-activated protein kinase kinase 2 isoform X1 [K04369; EC 2.7.12.2]
- Map2k2 (143435803): dual specificity mitogen-activated protein kinase kinase 2 isoform X1 [K04369; EC 2.7.12.2]
- Mapk3 (117693439): mitogen-activated protein kinase 3 [K04371; EC 2.7.11.24]
- Mapk1 (117717711): mitogen-activated protein kinase 1 [K04371; EC 2.7.11.24]
- Atf4 (117719125): cyclic AMP-dependent transcription factor ATF-4 [K04374]
- Axin2 (117710764): axin-2 [K04385]
- Atf2 (117703314): cyclic AMP-dependent transcription factor ATF-2 isoform X1 [K04450]
- Nr4a1 (117718915): nuclear receptor subfamily 4 group A member 1 [K04465]
- Tcf7l1 (117715247): transcription factor 7-like 1 isoform X1 [K04490]
- Tcf7l2 (117718257): transcription factor 7-like 2 isoform X1 [K04491]
- Lef1 (117706912): lymphoid enhancer-binding factor 1 isoform X1 [K04492]
- Ccnd1 (117711496): G1/S-specific cyclin-D1 isoform X1 [K04503]
- Camk2g (117705311): calcium/calmodulin-dependent protein kinase type II subunit gamma isoform X1 [K04515; EC 2.7.11.17]
- Camk2d (117707719): calcium/calmodulin-dependent protein kinase type II subunit delta isoform X1 [K04515; EC 2.7.11.17]
- Camk2b (117713012): calcium/calmodulin-dependent protein kinase type II subunit beta isoform X1 [K04515; EC 2.7.11.17]
- Camk2a (117719604): calcium/calmodulin-dependent protein kinase type II subunit alpha isoform X1 [K04515; EC 2.7.11.17]
- Crhr1 (117709928): corticotropin-releasing factor receptor 1 [K04578]
- Crhr2 (117720568): corticotropin-releasing factor receptor 2 isoform X1 [K04579]
- Gnai2 (117693315): guanine nucleotide-binding protein G(i) subunit alpha-2 [K04630]
- Gnai3 (117706851): guanine nucleotide-binding protein G(i) subunit alpha [K04630]
- Gnai1 (117720623): guanine nucleotide-binding protein G(i) subunit alpha-1 [K04630]
- 117703732: guanine nucleotide-binding protein G(s) subunit alpha [K04632]
- 117703734: guanine nucleotide-binding protein G(s) subunit alpha [K04632]
- Gnaq (117705469): guanine nucleotide-binding protein G(q) subunit alpha [K04634]
- Gna11 (117696350): guanine nucleotide-binding protein subunit alpha-11 [K04635]
- Gna11 (143435772): guanine nucleotide-binding protein subunit alpha-11 [K04635]
- Sp1 (117718542): transcription factor Sp1 isoform X1 [K04684]
- Cdkn2b (117709603): cyclin-dependent kinase 4 inhibitor B [K04685]
- Cacna1c (117715086): voltage-dependent L-type calcium channel subunit alpha-1C [K04850]
- Cacna1d (117705045): voltage-dependent L-type calcium channel subunit alpha-1D isoform X1 [K04851]
- Cacna1f (117695376): voltage-dependent L-type calcium channel subunit alpha-1F isoform X1 [K04853]
- Cacna1g (117711804): voltage-dependent T-type calcium channel subunit alpha-1G isoform X1 [K04854]
- Cacna1h (117710364): voltage-dependent T-type calcium channel subunit alpha-1H [K04855]
- Cacna1i (117718733): voltage-dependent T-type calcium channel subunit alpha-1I [K04856]
- Cacna1s (117716104): voltage-dependent L-type calcium channel subunit alpha-1S isoform X1 [K04857]
- Kcna4 (117704650): potassium voltage-gated channel Shaker-related subfamily A member 4 [K04877]
- Kcnk2 (117716342): potassium channel subfamily K member 2 [K04913]
- Kcnk3 (117717283): potassium channel subfamily K member 3 [K04914]
- Itpr1 (117714720): inositol 1,4,5-trisphosphate-gated calcium channel ITPR1 [K04958]
- Itpr2 (117714743): inositol 1,4,5-trisphosphate-gated calcium channel ITPR2 [K04959]
- Itpr3 (117724336): inositol 1,4,5-trisphosphate-gated calcium channel ITPR3 isoform X1 [K04960]
- Pomc (117717051): proopiomelanocortin [K05228]
- Crh (117707527): corticotropin-releasing hormone [K05256]
- Plcb4 (117703017): 1-phosphatidylinositol 4,5-bisphosphate phosphodiesterase beta-4 isoform X8 [K05858; EC 3.1.4.11]
- Plcb1 (117703351): LOW QUALITY PROTEIN: 1-phosphatidylinositol 4,5-bisphosphate phosphodiesterase beta-1 [K05858; EC 3.1.4.11]
- Plcb2 (117703529): 1-phosphatidylinositol 4,5-bisphosphate phosphodiesterase beta-2 isoform X2 [K05858; EC 3.1.4.11]
- Plcb3 (117712005): 1-phosphatidylinositol 4,5-bisphosphate phosphodiesterase beta-3 isoform X1 [K05858; EC 3.1.4.11]
- Creb1 (117705049): cyclic AMP-responsive element-binding protein 1 isoform X1 [K05870]
- Rb1 (117705264): retinoblastoma-associated protein [K06618]
- E2f3 (117713327): transcription factor E2F3 [K06620]
- 117709131: cyclin-dependent kinase inhibitor 2A-like [K06621]
- Cdkn2c (117708327): cyclin-dependent kinase inhibitor 2C [K06622]
- Cdkn1b (117715314): cyclin-dependent kinase inhibitor 1B [K06624]
- Cdkn1a (117724897): cyclin-dependent kinase inhibitor 1 [K06625]
- Ccne2 (117698572): G1/S-specific cyclin-E2 isoform X1 [K06626]
- Ccne1 (117712916): G1/S-specific cyclin-E1 [K06626]
- 117717876: LOW QUALITY PROTEIN: G1/S-specific cyclin-E2-like [K06626]
- Ccne2 (143438541): G1/S-specific cyclin-E1 [K06626]
- Rap1b (117696422): ras-related protein Rap-1b [K07836]
- Rap1b (143436226): Ras-related protein Rap-1B [K07836]
- Rasd1 (117711373): RAS, dexamethasone-induced Ras-related protein 1 [K07843]
- Adcy1 (117712590): adenylate cyclase type 1 isoform X1 [K08041; EC 4.6.1.1]
- Adcy2 (117723703): adenylate cyclase type 2 [K08042; EC 4.6.1.1]
- Adcy3 (117716811): adenylate cyclase type 3 isoform X1 [K08043; EC 4.6.1.1]
- Adcy4 (117704978): adenylate cyclase type 4 isoform X1 [K08044; EC 4.6.1.1]
- Adcy5 (117717749): adenylate cyclase type 5 [K08045; EC 4.6.1.1]
- Adcy6 (117718589): adenylate cyclase type 6 [K08046; EC 4.6.1.1]
- Adcy7 (117723273): adenylate cyclase type 7 [K08047; EC 4.6.1.1]
- Adcy8 (117718712): adenylate cyclase type 8 isoform X1 [K08048; EC 4.6.1.1]
- Adcy9 (117710708): adenylate cyclase type 9 [K08049; EC 4.6.1.1]
- Nr5a1 (117703793): steroidogenic factor 1 [K08560]
- Creb5 (117720600): cyclic AMP-responsive element-binding protein 5 isoform X1 [K09047]
- Creb3l3 (117696466): cyclic AMP-responsive element-binding protein 3-like protein 3 [K09048]
- Creb3l1 (117704442): cyclic AMP-responsive element-binding protein 3-like protein 1 [K09048]
- Creb3l4 (117707799): cyclic AMP-responsive element-binding protein 3-like protein 4 isoform X1 [K09048]
- Creb3 (117709015): cyclic AMP-responsive element-binding protein 3 [K09048]
- Creb3l2 (117720532): cyclic AMP-responsive element-binding protein 3-like protein 2 isoform X1 [K09048]
- Creb3l3 (143435805): cyclic AMP-responsive element-binding protein 3-like protein 3 [K09048]
- Atf6b (117724754): cyclic AMP-dependent transcription factor ATF-6 beta [K09049]
- Ahr (117717235): aryl hydrocarbon receptor [K09093]
- Arnt (117707489): aryl hydrocarbon receptor nuclear translocator isoform X1 [K09097]
- Kmt2a (143439101): histone-lysine N-methyltransferase 2A isoform X1 [K09186; EC 2.1.1.354]
- Kmt2d (117719408): histone-lysine N-methyltransferase 2D isoform X1 [K09187; EC 2.1.1.354]
- Pbx1 (117716262): pre-B-cell leukemia transcription factor 1 isoform X1 [K09355]
- E2f2 (117709432): transcription factor E2F2 isoform X1 [K09389]
- 117701700: angiotensinogen [K09821]
- Agt (117722914): angiotensinogen [K09821]
- Usp8 (117704225): ubiquitin carboxyl-terminal hydrolase 8 [K11839; EC 3.4.19.12]
- Ldlr (117713690): low-density lipoprotein receptor isoform X3 [K12473]
- Pde11a (117704115): dual 3',5'-cyclic-AMP and -GMP phosphodiesterase 11A [K13298; EC 3.1.4.17, 3.1.4.35]
- Scarb1 (117697846): scavenger receptor class B member 1 isoform X1 [K13885]
- Scarb1 (143437812): scavenger receptor class B member 1 isoform X1 [K13885]
- Nceh1 (117707262): neutral cholesterol ester hydrolase 1 [K14349; EC 3.1.1.-]
- Rbbp5 (117716222): COMPASS component SWD1 [K14961]
- Wdr5 (117703883): COMPASS component SWD3 [K14963]
- 117717759: COMPASS component SWD3 [K14963]
- Ash2l (117721618): Set1/Ash2 histone methyltransferase complex subunit ASH2 [K14964]
- Men1 (117716997): menin [K14970]
- Orai1 (117697669): calcium release-activated calcium channel protein 1 isoform X1 [K16056]
- 143437754: calcium release-activated calcium channel protein 1 [K16056]
- Star (117721800): steroidogenic acute regulatory protein, mitochondrial [K16931]
- E2f1 (117702649): transcription factor E2F1 [K17454]
- Aip (117705725): AH receptor-interacting protein isoform X1 [K17767]
- Aipl1 (117711362): aryl-hydrocarbon-interacting protein-like 1 isoform X1 [K17767]
- Pde8b (117700413): high affinity cAMP-specific and IBMX-insensitive 3',5'-cyclic phosphodiesterase 8B isoform X1 [K18437; EC 3.1.4.53]
- Pde8a (117710691): high affinity cAMP-specific and IBMX-insensitive 3',5'-cyclic phosphodiesterase 8A [K18437; EC 3.1.4.53]
- Pde8b (143440403): high affinity cAMP-specific and IBMX-insensitive 3',5'-cyclic phosphodiesterase 8B isoform X1 [K18437; EC 3.1.4.53]
- Mrap (117717900): melanocortin-2 receptor accessory protein [K22398]
- Armc5 (117710134): armadillo repeat-containing protein 5 [K22499]

This pathway is Cushing syndrome - Arvicanthis niloticus (African grass rat).
KEGG pathway anu04934
Class: Human Diseases > Endocrine and metabolic disease

Cushing syndrome (CS) is a rare disorder resulting from prolonged exposure to excess glucocorticoids via exogenous and endogenous sources. The typical clinical features of CS are related to hypercortisolism and include accumulation of central fat, moon facies, neuromuscular weakness, osteoporosis or bone fractures, metabolic complications, and mood changes. Traditionally, endogenous CS is classified as adrenocorticotropic hormone (ACTH)-dependent (about 80%) or ACTH- independent (about 20%). Among ACTH-dependent forms, pituitary corticotroph adenoma (Cushing's disease) is most common. Most pituitary tumors are sporadic, resulting from monoclonal expansion of a single mutated cell. Recently recurrent activating somatic driver mutations in the ubiquitin-specific protease 8 gene (USP8) were identified in almost half of corticotroph adenoma. Germline mutations in MEN1 (encoding menin), AIP (encoding aryl-hydrocarbon receptor-interacting protein), PRKAR1A (encoding cAMP-dependent protein kinase type I alpha regulatory subunit) and CDKN1B (encoding cyclin-dependent kinase inhibitor 1B; also known as p27 Kip1) have been identified in familial forms of pituitary adenomas. However, the frequency of familial pituitary adenomas is less than 5% in patients with pituitary adenomas. Among ACTH-independent CS, adrenal adenoma is most common. Rare adrenal causes of CS include primary bilateral macronodular adrenal hyperplasia (BMAH) or primary pigmented nodular adrenocortical disease (PPNAD).
